Base excision repair - Pseudomonas serboccidentalis
KEGG pathway plis03410
Organism: Pseudomonas serboccidentalis (Prokaryotes > Bacteria > other Gammaproteobacteria > Pseudomonas)
Genes are placed on KEGG's reference pathway by orthology. The organism may not use every step.
Only part of this genome's gene assignments is listed here.
Class: Genetic Information Processing > Replication and repair

Genes:
* NN484_06000: exodeoxyribonuclease III [K01142; EC 3.1.11.2]
* NN484_23655: DNA-3-methyladenine glycosylase [K01247; EC 3.2.2.21]
* ligB (NN484_04630): DNA ligase (NAD+) [K01972; EC 6.5.1.2]
* ligA (NN484_10810): DNA ligase (NAD+) [K01972; EC 6.5.1.2]
* polA (NN484_07155): DNA polymerase I [K02335; EC 2.7.7.7]
* mutY (NN484_13885): A/G-specific adenine glycosylase [K03575; EC 3.2.2.31]
* ung (NN484_03240): uracil-DNA glycosylase [K03648; EC 3.2.2.27]
* mug (NN484_23375): double-stranded uracil-DNA glycosylase [K03649; EC 3.2.2.28]
* recJ (NN484_01765): single-stranded-DNA-specific exonuclease [K07462; EC 3.1.-.-]
* mutM (NN484_05050): formamidopyrimidine-DNA glycosylase [K10563; EC 3.2.2.23, 4.2.99.18]
* nth (NN484_15585): endonuclease III [K10773; EC 3.2.2.-, 4.2.99.18]
